Peroxisome - Candidatus Sulfidibacterium hydrothermale
KEGG pathway shyr04146
Organism: Candidatus Sulfidibacterium hydrothermale (Prokaryotes > Bacteria > Bacteroidota > Sulfidibacterium)
The steps and any description are KEGG's general ones. This genome's genes are matched to them by orthology.
Class: Cellular Processes > Transport and catabolism

[Genes]
* LA303_00875: long-chain-fatty-acid--CoA ligase [K01897; EC 6.2.1.3]
* LA303_02290: long-chain fatty acid--CoA ligase [K01897; EC 6.2.1.3]
* LA303_05740: AMP-binding protein [K01897; EC 6.2.1.3]
* LA303_05940: AMP-binding protein [K01897; EC 6.2.1.3]
* LA303_07505: long-chain fatty acid--CoA ligase [K01897; EC 6.2.1.3]
* LA303_09435: AMP-binding protein [K01897; EC 6.2.1.3]
* LA303_09495: AMP-binding protein [K01897; EC 6.2.1.3]
* LA303_10025: AMP-binding protein [K01897; EC 6.2.1.3]
* LA303_13275: long-chain fatty acid--CoA ligase [K01897; EC 6.2.1.3]
* LA303_12325: mevalonate kinase [K00869; EC 2.7.1.36]
* LA303_03470: NADP-dependent isocitrate dehydrogenase [K00031; EC 1.1.1.42]
* LA303_12740: pyruvate carboxyltransferase [K01640; EC 4.1.3.4]
